# RNA degradation - Turneriella parva
KEGG pathway tpx03018
Organism: Turneriella parva (Prokaryotes > Bacteria > Spirochaetota > Turneriella)
Derived from the reference map by orthology, which does not show that the pathway is active here.
Class: Genetic Information Processing > Folding, sorting and degradation

The correct processing, quality control and turnover of cellular RNA molecules are critical to many aspects in the expression of genetic information. In eukaryotes, two major pathways of mRNA decay exist and both pathways are initiated by poly(A) shortening of the mRNA. In the 5' to 3' pathway, this is followed by decapping which then permits the 5' to 3' exonucleolytic degradation of transcripts. In the 3' to 5' pathway, the exosome, a large multisubunit complex, plays a key role. The exosome exists in archaeal cells, too. In bacteria, endoribonuclease E, a key enzyme involved in RNA decay and processing, organizes a protein complex called degradosome. RNase E or R interacts with the phosphate-dependent exoribonuclease polynucleotide phosphorylase, DEAD-box helicases, and additional factors in the RNA-degrading complex.

Genes:
* Turpa_0418: 6-phosphofructokinase [K00850; EC 2.7.1.11]
* Turpa_0990: 6-phosphofructokinase [K00850; EC 2.7.1.11]
* Turpa_3232: Polyphosphate kinase [K00937; EC 2.7.4.1]
* Turpa_2000: Polyribonucleotide nucleotidyltransferase [K00962; EC 2.7.7.8]
* Turpa_3633: poly(A) polymerase [K00970; EC 2.7.7.19]
* Turpa_2113: enolase [K01689; EC 4.2.1.11]
* Turpa_1124: ATP-dependent DNA helicase RecQ [K03654; EC 5.6.2.4]
* Turpa_4041: 60 kDa chaperonin [K04077; EC 5.6.1.7]
* Turpa_1051: DEAD/DEAH box helicase domain protein [K05592; EC 5.6.2.7]
* Turpa_2522: DEAD/DEAH box helicase domain protein [K11927; EC 5.6.2.7]
* Turpa_2907: RNAse R [K12573; EC 3.1.13.1]
